L-proline degradation into L-glutamate in Chryseobacterium potabilaquae

Class: Amino-acid degradation. Proteins placed by automatic annotation (unreviewed entries).

Sub-pathway: L-glutamate from L-proline
Step 2 of 2: L-glutamate gamma-semialdehyde dehydrogenase (EC 1.2.1.88). Genes: rocA (CHRY9293_02006, A0A6N4XBJ4)
  L-glutamate 5-semialdehyde + NAD(+) + H2O = L-glutamate + NADH + 2 H(+) [RHEA:30235]
